magnesium salicylate pharmacodynamics pathway
Sus scrofa, Rat Genome Database Pathway Ontology annotations

Identifier: PW:0002530
Parent terms: is a magnesium salicylate drug pathway
Evidence codes: ISO sequence orthology

Genes annotated directly: ISO from SMPDB (25):
- AKR1C1 (aldo-keto reductase family 1, member C1)
- ALOX12 (arachidonate 12-lipoxygenase, 12S type)
- ALOX12B (arachidonate 12-lipoxygenase, 12R type)
- ALOX15 (arachidonate 15-lipoxygenase)
- ALOX15B (arachidonate 15-lipoxygenase type B)
- ALOX5 (arachidonate 5-lipoxygenase)
- CYP2B6B (cytochrome P450 family 2 subfamily B member 6B)
- CYP2E1 (cytochrome P450 family 2 subfamily E member 1)
- CYP2U1 (cytochrome P450 family 2 subfamily U member 1)
- EPHX2 (epoxide hydrolase 2)
- GPX1 (glutathione peroxidase 1)
- LOC110255237 (cytochrome P450 4F3)
- LOC110256483 (carbonyl reductase [NADPH] 1-like)
- LOC110259329 (cytochrome P450 4F3)
- LOC110261221 (cytochrome P450 2J2)
- LTA4H (leukotriene A4 hydrolase)
- LTC4S (leukotriene C4 synthase)
- PLA2G4B (phospholipase A2 group IVB)
- PRXL2B (peroxiredoxin like 2B)
- PTGDS (prostaglandin D2 synthase)
- PTGES (prostaglandin E synthase)
- PTGIS (prostaglandin I2 synthase)
- PTGS1 (prostaglandin-endoperoxide synthase 1)
- PTGS2 (prostaglandin-endoperoxide synthase 2)
- TBXAS1 (thromboxane A synthase 1)
